Nitrate reduction (assimilation) in Microbacterium oryzae

Class: Nitrogen metabolism. Proteins placed by automatic annotation (unreviewed entries).

Member: assimilatory sulfite reductase (ferredoxin) (EC 1.8.7.1). Genes: D7D94_02220 (A0A6I6E3K0)
  hydrogen sulfide + 6 oxidized [2Fe-2S]-[ferredoxin] + 3 H2O = sulfite + 6 reduced [2Fe-2S]-[ferredoxin] + 7 H(+) [RHEA:23132]
